Biotin metabolism in unclassified Bacteroides (metagenomic species pangenome msp_1842)
Subsystem of Gut microbiome atlas model msp_1842, a genome-scale metabolic model of unclassified Bacteroides (metagenomic species pangenome msp_1842). It holds 4 reactions.
The model file names no subsystems; reactions are grouped by the subsystem or pathway that their identifiers have in BiGG, VMH, KEGG or MetaCyc, so a group may be only a fragment of its pathway.

- PPi + Biotinyl-5-AMP => ATP + H+ + BIOT in the cytosol. Biotin:CoA ligase (AMP-forming) (EC 6.2.1.11, 6.3.4.9, 6.3.4.10, 6.3.4.11, 6.3.4.15), no gene assigned.
- ATP + CO2 + 7-8-Diaminononanoate => ADP + Phosphate + 3 H+ + Dethiobiotin in the cytosol. 7,8-Diaminononanoate:carbon-dioxide cyclo-ligase (EC 6.3.3.3), no gene assigned.
- L-Alanine + H+ + Pimeloyl-CoA => CoA + CO2 + 8-Amino-7-oxononanoate in the cytosol. 6-Carboxyhexanoyl-CoA:L-alanine C-carboxyhexanoyltransferase (EC 2.3.1.47), no gene assigned.
- Biotinyl-5-AMP + Apo-[carboxylase] => AMP + Holo-[carboxylase] in the cytosol. Biotinyl-5'-AMP:apo-[carboxylase] ligase (AMP-forming) (EC 6.3.4.9, 6.3.4.10, 6.3.4.11, 6.3.4.15), no gene assigned.